# Lipid metabolism > lipid degradation > fatty acid degradation > alternative beta-oxidation > monofunctional enoyl-CoA hydratase

Organism: Tripterygium wilfordii
Source: MapMan bin assignment (PLAZA 5.0)

Genes assigned to this bin (1):
- TWI36G1625

Identifier: 5.7.3.3.1
Parent bin: Lipid metabolism > lipid degradation > fatty acid degradation > alternative beta-oxidation
